Selenocysteinyl-tRNA(Sec) biosynthesis in Thiohalobacter thiocyanaticus

Class: Aminoacyl-tRNA biosynthesis. Proteins placed by automatic annotation (unreviewed entries).

Sub-pathway: L-seryl-tRNA(Sec) from L-serine and tRNA(Sec)
Step 1 of 1: serine--tRNA ligase (EC 6.1.1.11). Genes: serS (FOKN1_1975, A0A1Z4VS99), serS (D6C00_14515, A0A426QE06)
  tRNA(Sec) + L-serine + ATP = L-seryl-tRNA(Sec) + AMP + diphosphate + H(+) [RHEA:42580]
  tRNA(Ser) + L-serine + ATP = L-seryl-tRNA(Ser) + AMP + diphosphate + H(+) [RHEA:12292]

Sub-pathway: selenocysteinyl-tRNA(Sec) from L-seryl-tRNA(Sec) (bacterial route)
Step 1 of 1: L-seryl-tRNA(Sec) selenium transferase (EC 2.9.1.1). Genes: selA (FOKN1_1861, A0A1Z4VRJ5)
  L-seryl-tRNA(Sec) + selenophosphate + H(+) = L-selenocysteinyl-tRNA(Sec) + phosphate [RHEA:22728]
